One subsystem of EMBL GEMs Salinicoccus albus DSM 19776 YIM Y21, a genome-scale metabolic model of Salinicoccus albus DSM 19776 YIM Y21: 10 reactions and 13 genes.
The model file names no subsystems; reactions are grouped by the subsystem or pathway that their identifiers have in BiGG, VMH, KEGG or MetaCyc, so a group may be only a fragment of its pathway.

1. D-serine dehydrogenase
   Nicotinamide adenine dinucleotide phosphate + D-Serine ⇌ 2-Aminomalonate semialdehyde + H+ + Nicotinamide adenine dinucleotide phosphate - reduced  (cytosol)
   Genes: WP_020006394.1

2. L-serine dehydrogenase, EC 1.1.1.276
   Nicotinamide adenine dinucleotide phosphate + L-Serine ⇌ 2-Aminomalonate semialdehyde + H+ + Nicotinamide adenine dinucleotide phosphate - reduced  (cytosol)
   Genes: WP_020006394.1 or WP_020007919.1

3. Glycerate kinase, EC 2.7.1.31
   ATP + (R)-Glycerate → D-Glycerate 2-phosphate + ADP + H+  (cytosol)
   Genes: WP_020007277.1

4. Phosphoglycerate dehydrogenase, EC 1.1.1.95
   3-Phospho-D-glycerate + Nicotinamide adenine dinucleotide → 3-Phosphohydroxypyruvate + H+ + Nicotinamide adenine dinucleotide - reduced  (cytosol)
   Genes: WP_020006886.1 or WP_020007189.1 or WP_020007191.1

5. Phosphoserine transaminase, EC 2.6.1.52
   3-Phosphohydroxypyruvate + L-Glutamate → 2-Oxoglutarate + O-Phospho-L-serine  (cytosol)

6. Phosphoserine phosphatase (L-serine), EC 3.1.3.3
   H2O + O-Phospho-L-serine → Phosphate + L-Serine  (cytosol)
   Genes: WP_020006926.1

7. Glycine hydroxymethyltransferase, reversible, EC 2.1.2.1
   L-Serine + 5,6,7,8-Tetrahydrofolate ⇌ Glycine + H2O + 5,10-Methylenetetrahydrofolate  (cytosol)
   Genes: WP_020007250.1

8. Glycine C-acetyltransferase, EC 2.3.1.37
   Acetyl-CoA + Glycine ⇌ L-2-Amino-3-oxobutanoate + Coenzyme A  (cytosol)
   Genes: WP_020007574.1

9. L-serine deaminase, EC 4.3.1.19
   L-Serine → Ammonium + Pyruvate  (cytosol)
   Genes: WP_083931402.1 or (WP_020008686.1 and WP_020008687.1)

10. D-serine deaminase, EC 4.3.1.18
   D-Serine → Ammonium + Pyruvate  (cytosol)
   Genes: WP_020007852.1

Subsystem: Glycine and Serine Metabolism